Organism: Salirhabdus euzebyi. Proteins placed by automatic annotation (unreviewed entries).

Sub-pathway: heme A from heme O
Step 1 of 1: heme a synthase (EC 1.17.99.9). Genes: ctaA (HNQ94_003482, A0A841Q992)
  Fe(II)-heme o + 2 A + H2O = Fe(II)-heme a + 2 AH2 [RHEA:63388]

Pathway: heme A biosynthesis (porphyrin-containing compound metabolism) in Salirhabdus euzebyi.
